Organism: Dicrurus megarhynchus. Proteins placed by automatic annotation (unreviewed entries).

Sub-pathway: kynurenate from L-kynurenine
Step 1 of 2: kynurenine--oxoglutarate transaminase (EC 2.6.1.7); cysteine-S-conjugate beta-lyase (EC 4.4.1.13); kynurenine--glyoxylate transaminase (EC 2.6.1.63). Genes: Kyat3 (DICMEG_R11536, A0A7K9Z8C4)
  L-kynurenine + 2-oxoglutarate = kynurenate + L-glutamate + H2O [RHEA:65560]
  an S-substituted L-cysteine + H2O = a thiol + pyruvate + NH4(+) [RHEA:18121]
  L-kynurenine + glyoxylate = kynurenate + glycine + H2O [RHEA:65896]
  3-hydroxy-L-kynurenine + glyoxylate = xanthurenate + glycine + H2O [RHEA:65900]

Pathway: L-kynurenine degradation (amino-acid degradation) in Dicrurus megarhynchus.
